One subsystem of EMBL GEMs Anditalea andensis LY1, a genome-scale metabolic model of Anditalea andensis LY1: 5 reactions and 4 genes.
The model file names no subsystems; reactions are grouped by the subsystem or pathway that their identifiers have in BiGG, VMH, KEGG or MetaCyc, so a group may be only a fragment of its pathway.

reaction | equation | compartment | EC | gene rule | PMID
L-alanine dehydrogenase | L-Alanine + H2O + NAD+ → H+ + NADH + Ammonium + Pyruvate | cytosol | 1.4.1.1 | WP_035070865.1 or WP_035071436.1 | -
Phenylacetate-CoA ligase (indoleacetate) | ATP + CoA + Indole 3 acetate → AMP + Diphosphate + S-2-(indol-3-yl)acetyl-CoA | cytosol | - | - | -
PUTA3 | L-Glutamate 5-semialdehyde + H2O + NAD+ → L-Glutamate + 2 H+ + NADH | cytosol | 1.2.1.88 | WP_035071118.1 | -
Ornithine transacetylase | N2-Acetyl-L-ornithine + L-Glutamate ⇌ N-Acetyl-L-glutamate + Ornithine | cytosol | 2.3.1.35 | WP_035074915.1 | -
Phosphoserine:homoserine phosphotransferase | L-Homoserine + O-Phospho-L-serine → O-Phospho-L-homoserine + L-Serine | cytosol | - | - | -

Genes: WP_035070865.1, WP_035071436.1, WP_035074915.1, WP_035071118.1

Subsystem: Amino Acid Metabolism